Solute transport > carrier-mediated transport > MFS superfamily > iron-regulated metal cation transporter (FPN)
Lactuca sativa, MapMan bin assignment (PLAZA 5.0)

Identifier: 24.2.2.13
Parent bin: Solute transport > carrier-mediated transport > MFS superfamily

Genes assigned to this bin (2):
- Lsat_1_v5_gn_8_116121
- Lsat_1_v5_gn_9_37021
